A KEGG organism pathway
Organism: Pedobacter sp. KBS0701 (Prokaryotes > Bacteria > Bacteroidota > Pedobacter)
The steps and any description are KEGG's general ones. This genome's genes are matched to them by orthology.

Genes
htpG (FFJ24_018210): molecular chaperone HtpG [K04079]
FFJ24_006575: Hsp20/alpha crystallin family protein [K13993]
FFJ24_009110: Hsp20/alpha crystallin family protein [K13993]
FFJ24_022485: Hsp20/alpha crystallin family protein [K13993]

This pathway is Protein processing in endoplasmic reticulum - Pedobacter sp. KBS0701.
KEGG pathway pek04141
Class: Genetic Information Processing > Folding, sorting and degradation

The endoplasmic reticulum (ER) is a subcellular organelle where proteins are folded with the help of lumenal chaperones. Newly synthesized peptides enter the ER via the sec61 pore and are glycosylated. Correctly folded proteins are packaged into transport vesicles that shuttle them to the Golgi complex. Misfolded proteins are retained within the ER lumen in complex with molecular chaperones. Proteins that are terminally misfolded bind to BiP and are directed toward degradation through the proteasome in a process called ER-associated degradation (ERAD). Accumulation of misfolded proteins in the ER causes ER stress and activates a signaling pathway called the unfolded protein response (UPR). In certain severe situations, however, the protective mechanisms activated by the UPR are not sufficient to restore normal ER function and cells die by apoptosis.
